MapMan bin: Chromatin organisation > DNA methylation > RNA-directed DNA methylation (RdDM) pathway > ribonuclease (RTL2)
Species: Punica granatum
Database: MapMan bin assignment (PLAZA 5.0)
Identifier: 12.5.1.12
Parent bin: Chromatin organisation > DNA methylation > RNA-directed DNA methylation (RdDM) pathway

Genes assigned to this bin (1):
- PGR083G1485
